Protoheme biosynthesis in Gluconacetobacter tumulicola

Class: Porphyrin-containing compound metabolism. Proteins placed by automatic annotation (unreviewed entries).

Sub-pathway: protoheme from protoporphyrin-IX
Step 1 of 1: protoporphyrin ferrochelatase (EC 4.98.1.1); coproporphyrin ferrochelatase (EC 4.99.1.9). Genes: hemH (HLH29_04050, A0A7W4JBT8)
  heme b + 2 H(+) = protoporphyrin IX + Fe(2+) [RHEA:22584]
  Fe-coproporphyrin III + 2 H(+) = coproporphyrin III + Fe(2+) [RHEA:49572]
